A KEGG organism pathway
Organism: Rickettsia sp. MEAM1 (Bemisia tabaci) (Prokaryotes > Bacteria > Alphaproteobacteria > Rickettsia)
Projected from a reference pathway through KEGG orthologs, so not all of it need apply to this organism.
Only part of this genome's gene assignments is listed here.

Reaction sequence 1
1) Pyruvate + Thiamin diphosphate => 2-(alpha-Hydroxyethyl)thiamine diphosphate. Pyruvate + Thiamin diphosphate <=> 2-(alpha-Hydroxyethyl)thiamine diphosphate + CO2 (R00014, EC 1.2.4.1). Catalysed by pyruvate dehydrogenase E1 component subunit alpha: BA173_02725; pyruvate dehydrogenase E1 component subunit beta: BA173_02730.
2) 2-(alpha-Hydroxyethyl)thiamine diphosphate + Enzyme N6-(lipoyl)lysine <=> [Dihydrolipoyllysine-residue acetyltransferase] S-acetyldihydrolipoyllysine + Thiamin diphosphate (R03270, EC 1.2.4.1). Catalysed by pyruvate dehydrogenase E1 component subunit alpha: BA173_02725; pyruvate dehydrogenase E1 component subunit beta: BA173_02730.
3) [Dihydrolipoyllysine-residue acetyltransferase] S-acetyldihydrolipoyllysine <=> Acetyl-CoA + Enzyme N6-(dihydrolipoyl)lysine. Acetyl-CoA + Enzyme N6-(dihydrolipoyl)lysine <=> CoA + [Dihydrolipoyllysine-residue acetyltransferase] S-acetyldihydrolipoyllysine (R02569, EC 2.3.1.12). Catalysed by pyruvate dehydrogenase E2 component (dihydrolipoyllysine-residue acetyltransferase): BA173_02020.
* Alternative to steps 1-3: Pyruvate => Acetyl-CoA. Pyruvate + CoA + NAD+ <=> Acetyl-CoA + CO2 + NADH + H+ (R00209, EC 1.2.1.104). Catalysed by pyruvate dehydrogenase E1 component subunit alpha: BA173_02725; pyruvate dehydrogenase E1 component subunit beta: BA173_02730; dihydrolipoyl dehydrogenase: BA173_04140, BA173_06690; pyruvate dehydrogenase E2 component (dihydrolipoyllysine-residue acetyltransferase): BA173_02020.
4) Enzyme N6-(dihydrolipoyl)lysine <=> Enzyme N6-(lipoyl)lysine. Enzyme N6-(dihydrolipoyl)lysine + NAD+ <=> Enzyme N6-(lipoyl)lysine + NADH + H+ (R07618, EC 1.8.1.4). Catalysed by dihydrolipoyl dehydrogenase: BA173_04140, BA173_06690.

Further reactions
* Pyruvate <=> Phosphoenolpyruvate. ATP + Pyruvate + Orthophosphate <=> AMP + Phosphoenolpyruvate + Diphosphate (R00206, EC 2.7.9.1). Catalysed by pyruvate, orthophosphate dikinase: BA173_04530.

Name of this pathway: Glycolysis / Gluconeogenesis - Rickettsia sp. MEAM1 (Bemisia tabaci)
KEGG pathway ric00010
Class: Metabolism > Carbohydrate metabolism

Glycolysis is the process of converting glucose into pyruvate and generating small amounts of ATP (energy) and NADH (reducing power). It is a central pathway that produces important precursor metabolites: six-carbon compounds of glucose-6P and fructose-6P and three-carbon compounds of glycerone-P, glyceraldehyde-3P, glycerate-3P, phosphoenolpyruvate, and pyruvate. Acetyl-CoA, another important precursor metabolite, is produced by oxidative decarboxylation of pyruvate. When the enzyme genes of this pathway are examined in completely sequenced genomes, the reaction steps of three-carbon compounds from glycerone-P to pyruvate form a conserved core module, which is found in almost all organisms and which sometimes contains operon structures in bacterial genomes. Gluconeogenesis is a synthesis pathway of glucose from noncarbohydrate precursors. It is essentially a reversal of glycolysis with minor variations of alternative paths.

Modules complete in this genome
* Pyruvate oxidation, pyruvate => acetyl-CoA (M00307)
